Protein pupylation in Mycolicibacterium llatzerense

Class: Protein modification. Proteins placed by automatic annotation (unreviewed entries).

Other members. Genes: pafA (TL10_17575, A0A0D1LI39)
